Lipopolysaccharide biosynthesis in Rudanella lutea DSM 19387
Subsystem of AGORA2 Rudanella lutea DSM 19387, a genome-scale metabolic model of Rudanella lutea DSM 19387, version 2.01. It holds 30 reactions and 21 genes.

1. 3-deoxy-D-manno-octulosonic-acid 8-phosphate synthease, reversible, EC 2.5.1.55
   D-Arabinose 5-phosphate + Water + Phosphoenolpyruvate ⇌ 3-Deoxy-D-manno-octulosonate 8-phosphate + hydrogenphosphate  (cytosol)
   Genes: g.29244.CDS.3003
   MetaNetX MNXR3176

2. 3-deoxy-manno-octulosonate-8-phosphatase, EC 3.1.3.45
   Water + 3-Deoxy-D-manno-octulosonate 8-phosphate → 3-Deoxy-D-manno-2-octulosonate + hydrogenphosphate  (cytosol)
   Genes: g.29244.CDS.2058
   MetaNetX MNXR3175

3. 3-deoxy-manno-octulosonate cytidylyltransferase, EC 2.7.7.38
   CTP + 3-Deoxy-D-manno-2-octulosonate → CMP-3-deoxy-D-manno-octulosonate + Diphosphate  (cytosol)
   Genes: g.29244.CDS.417 or g.29244.CDS.337
   MetaNetX MNXR69298

4. 3-deoxy-D-manno-octulosonic acid transferase, EC 2.4.99.13
   CMP-3-deoxy-D-manno-octulosonate + KDO-lipid IV(A) ⇌ CMP + proton + KDO(2)-lipid IV(A)  (cytosol)
   Genes: g.29244.CDS.2521
   MetaNetX MNXR3620

5. Endotoxin Synthesis (lauroyl transferase), EC 2.3.1.-
   Dodecanoyl-ACP (n-C12:0ACP) + KDO(2)-lipid IV(A) → acyl carrier protein + KDO(2)-lipid IV(A) with laurate  (cytosol)
   Genes: g.29244.CDS.331
   MetaNetX MNXR37169

6. Endotoxin Synthesis (myristoyl transferase), EC 2.3.1.-
   KDO(2)-lipid IV(A) with laurate + Myristoyl-ACP (n-C14:0ACP) → acyl carrier protein + KDO(2)-lipid (A)  (cytosol)
   MetaNetX MNXR26675

7. heptosyltransferase I (LPS core synthesis), EC 2.4.1.-
   ADP-L-glycero-D-manno-heptose + KDO(2)-lipid (A) → ADP + proton + heptosyl-kdo2-lipidA  (cytosol)
   MetaNetX MNXR2941

8. heptosyltransferase II (LPS core synthesis), EC 2.4.1.-
   ADP-L-glycero-D-manno-heptose + heptosyl-kdo2-lipidA → ADP + proton + heptosyl-heptosyl-kdo2-lipidA  (cytosol)
   Genes: g.29244.CDS.396 or g.29244.CDS.4191 or g.29244.CDS.900 or g.29244.CDS.582 or g.29244.CDS.2985
   MetaNetX MNXR2942

9. LPS heptose kinase I (LPS core synthesis), EC 2.7.1.166
   ATP + heptosyl-heptosyl-kdo2-lipidA → ADP + proton + phospho-heptosyl-heptosyl-kdo2-lipidA  (cytosol)
   MetaNetX MNXR69227

10. heptosyltransferase III (LPS core synthesis), EC 2.4.1.-
   ADP-L-glycero-D-manno-heptose + phospho-heptosyl-heptosyl-kdo2-lipidA → ADP + proton + heptosyl-phospho-heptosyl-heptosyl-kdo2-lipidA  (cytosol)
   MetaNetX MNXR83108

11. LPS heptose kinase II (LPS core synthesis), EC 2.7.1.167
   ATP + heptosyl-phospho-heptosyl-heptosyl-kdo2-lipidA → ADP + proton + phospho-heptosyl-phospho-heptosyl-heptosyl-kdo2-lipidA  (cytosol)
   MetaNetX MNXR69228

12. 3-deoxy-D-manno-octulosonic acid transferase III (LPS core biosynthesis), EC 2.4.99.12
   CMP-3-deoxy-D-manno-octulosonate + phospho-heptosyl-phospho-heptosyl-heptosyl-kdo2-lipidA → CMP + proton + kdo-phospho-heptosyl-phospho-heptosyl-heptosyl-kdo2-lipidA  (cytosol)
   MetaNetX MNXR69478

13. rhamnosyltransferase I (LPS core biosynthesis), EC 2.4.1.-
   dTDP-L-rhamnose + kdo-phospho-heptosyl-phospho-heptosyl-heptosyl-kdo2-lipidA → dTDP + proton + inner core oligosaccharide lipid A (E coli)  (cytosol)
   MetaNetX MNXR94267

14. glucosyltransferase I (LPS core synthesis), EC 2.4.1.-
   inner core oligosaccharide lipid A (E coli) + UDPglucose → glucosyl-inner core oligosaccharide lipid A + proton + UDP  (cytosol)
   MetaNetX MNXR94192

15. galactosyltransferase I (LPS core synthesis), EC 2.4.1.-
   glucosyl-inner core oligosaccharide lipid A + UDPglucose → galactosyl-glucosyl-inner core oligosaccharide lipid A + proton + UDP  (cytosol)
   MetaNetX MNXR69104

16. glucosyltransferase II (LPS core synthesis), EC 2.4.1.-
   galactosyl-glucosyl-inner core oligosaccharide lipid A + UDPglucose → glucosyl-galactosyl-glucosyl-inner core oligosaccharide lipid A + proton + UDP  (cytosol)
   MetaNetX MNXR69158

17. glucosyltransferase III (LPS core synthesis), EC 2.4.1.-
   glucosyl-galactosyl-glucosyl-inner core oligosaccharide lipid A + UDPglucose → glucosyl-glucosyl-galactosyl-glucosyl-inner core oligosaccharide lipid A + proton + UDP  (cytosol)
   MetaNetX MNXR69159

18. heptosyltransferase IV (LPS core synthesis), EC 2.4.1.56
   ADP-L-glycero-D-manno-heptose + glucosyl-glucosyl-galactosyl-glucosyl-inner core oligosaccharide lipid A → ADP + core oligosaccharide lipid A + proton  (cytosol)
   MetaNetX MNXR83109

19. 3-deoxy-D-manno-octulosonic acid transferase, EC 2.4.99.12
   CMP-3-deoxy-D-manno-octulosonate + 2,3,23-Tetrakis(beta-hydroxymyristoyl)-D-glucosaminyl-1,6-beta-D-glucosamine 1,4-bisphosphate → CMP + proton + KDO-lipid IV(A)  (cytosol)
   Genes: g.29244.CDS.2521
   MetaNetX MNXR3619

20. sedoheptulose 7-phosphate isomerase (reversible), EC 5.3.1.-
   Sedoheptulose 7-phosphate ⇌ D-Glycero-D-manno-heptose 7-phosphate  (cytosol)
   MetaNetX MNXR19002

21. D-glycero-D-manno-heptose 7-phosphate kinase, EC 2.7.1.167, 2.7.7.70
   ATP + D-Glycero-D-manno-heptose 7-phosphate → ADP + D-Glycero-D-manno-heptose 1,7-bisphosphate + proton  (cytosol)
   MetaNetX MNXR58824

22. D-glycero-D-manno-heptose 1,7-bisphosphate phosphatase, EC 3.1.3.82, 3.1.3.83
   D-Glycero-D-manno-heptose 1,7-bisphosphate + Water → D-Glycero-D-manno-heptose 1-phosphate + hydrogenphosphate  (cytosol)
   Genes: g.29244.CDS.742 or g.29244.CDS.2364
   MetaNetX MNXR2786

23. D-glycero-D-manno-hepose 1-phosphate adenyltransferase, EC 2.7.1.167, 2.7.7.70
   ATP + D-Glycero-D-manno-heptose 1-phosphate + proton → ADP-D-glycero-D-manno-heptose + Diphosphate  (cytosol)
   MetaNetX MNXR74523

24. ADP-D-glycero-D-manno-heptose epimerase, EC 5.1.3.20
   ADP-D-glycero-D-manno-heptose → ADP-L-glycero-D-manno-heptose  (cytosol)
   Genes: g.29244.CDS.3674
   MetaNetX MNXR74422

25. dTDP-4-dehydrorhamnose reductase, reversible, EC 1.1.1.133
   dTDP-4-dehydro-6-deoxy-L-mannose(2-) + proton + Nicotinamide adenine dinucleotide phosphate - reduced ⇌ dTDP-L-rhamnose + Nicotinamide adenine dinucleotide phosphate  (cytosol)
   Genes: (g.29244.CDS.2500 or g.29244.CDS.1363 or g.29244.CDS.3699) or (g.29244.CDS.2500 or g.29244.CDS.3699 or g.29244.CDS.1363)
   MetaNetX MNXR69950

26. UDP-3-O-acetylglucosamine deacetylase, EC 3.5.1.108
   Water + UDP-3-O-(3-hydroxytetradecanoyl)-N-acetylglucosamine → Acetate + UDP-3-O-(3-hydroxytetradecanoyl)-D-glucosamine  (cytosol)
   MetaNetX MNXR56025

27. UDP-3-O-(3-hydroxymyristoyl)glucosamine acyltransferase, EC 2.3.1.191
   (R)-3-Hydroxytetradecanoyl-[acyl-carrier protein] + UDP-3-O-(3-hydroxytetradecanoyl)-D-glucosamine → acyl carrier protein + proton + UDP-2,3-bis(3-hydroxytetradecanoyl)glucosamine  (cytosol)
   Genes: g.29244.CDS.3053
   MetaNetX MNXR38093

28. Lipid A disaccaride synthase, EC 2.4.1.182
   2,3-Bis(3-hydroxytetradecanoyl)-beta-D-glucosaminyl 1-phosphate + UDP-2,3-bis(3-hydroxytetradecanoyl)glucosamine → proton + Lipid A Disaccharide + UDP  (cytosol)
   Genes: g.29244.CDS.3898
   MetaNetX MNXR55674

29. Tetraacyldisaccharide 4kinase, EC 2.7.1.130
   ATP + Lipid A Disaccharide → ADP + proton + 2,3,23-Tetrakis(beta-hydroxymyristoyl)-D-glucosaminyl-1,6-beta-D-glucosamine 1,4-bisphosphate  (cytosol)
   Genes: g.29244.CDS.599
   MetaNetX MNXR5010

30. UDP-sugar hydrolase, EC 3.6.1.45
   Water + UDP-2,3-bis(3-hydroxytetradecanoyl)glucosamine → 2 proton + 2,3-Bis(3-hydroxytetradecanoyl)-beta-D-glucosaminyl 1-phosphate + UMP  (cytosol)
   Genes: g.29244.CDS.442
   MetaNetX MNXR5314